Urate degradation in Pseudaminobacter salicylatoxidans

Class: Purine metabolism. Proteins placed by automatic annotation (unreviewed entries).

Other members. Genes: C7441_10560 (A0A316CQG7)
